A KEGG organism pathway
Organism: Algoriphagus halophilus (Prokaryotes > Bacteria > Bacteroidota > Algoriphagus)
The steps and any description are KEGG's general ones. This genome's genes are matched to them by orthology.
Only part of this genome's gene assignments is listed here.

Interactions and regulation (reference wiring, genes placed by orthology):
* Cobamide coenzyme binds meaB.

Genes:
* meaB (V8V91_21295): GTPase [K07588; EC 3.6.5.-]

Name of this pathway: Cobalamin transport and metabolism - Algoriphagus halophilus
KEGG pathway ahap04980
Class: Organismal Systems > Digestive system
